Pathway: Thiamine metabolism - Fulvivirga maritima
KEGG pathway fmm00730
Organism: Fulvivirga maritima (Prokaryotes > Bacteria > Bacteroidota > Fulvivirga)
Genes are placed on KEGG's reference pathway by orthology. The organism may not use every step.
Class: Metabolism > Metabolism of cofactors and vitamins

[Thiamine salvage pathway, HMP/HET => TMP (module M00899, complete in this genome)]
(1) 5-(2-Hydroxyethyl)-4-methylthiazole => 4-Methyl-5-(2-phosphooxyethyl)thiazole. ATP + 5-(2-Hydroxyethyl)-4-methylthiazole <=> ADP + 4-Methyl-5-(2-phosphooxyethyl)thiazole (R04448, EC 2.7.1.50). Catalysed by hydroxyethylthiazole kinase: thiM (LVD15_18015).
(2) New starting compound: 4-Amino-5-hydroxymethyl-2-methylpyrimidine => 4-Amino-2-methyl-5-(phosphooxymethyl)pyrimidine. ATP + 4-Amino-5-hydroxymethyl-2-methylpyrimidine <=> ADP + 4-Amino-2-methyl-5-(phosphooxymethyl)pyrimidine (R03471, EC 2.7.1.49). Catalysed by hydroxymethylpyrimidine/phosphomethylpyrimidine kinase: thiD (LVD15_18025).
(3) 4-Amino-2-methyl-5-(phosphooxymethyl)pyrimidine => 4-Amino-5-hydroxymethyl-2-methylpyrimidine diphosphate. ATP + 4-Amino-2-methyl-5-(phosphooxymethyl)pyrimidine <=> ADP + 4-Amino-5-hydroxymethyl-2-methylpyrimidine diphosphate (R04509, EC 2.7.4.7). Catalysed by hydroxymethylpyrimidine/phosphomethylpyrimidine kinase: thiD.
(4) 4-Amino-5-hydroxymethyl-2-methylpyrimidine diphosphate + 4-Methyl-5-(2-phosphooxyethyl)thiazole => Thiamin monophosphate. 4-Amino-5-hydroxymethyl-2-methylpyrimidine diphosphate + 4-Methyl-5-(2-phosphooxyethyl)thiazole <=> Diphosphate + Thiamin monophosphate (R03223, EC 2.5.1.3). Catalysed by thiamine-phosphate pyrophosphorylase: LVD15_17510, LVD15_17515, thiE (LVD15_18020).

[Thiamine biosynthesis, prokaryotes, AIR (+ DXP/tyrosine) => TMP/TPP (module M00127, partly present)]
(1) Sulfur-carrier protein => Adenylyl-[sulfur-carrier protein]. Reaction R07459. No gene is listed for this step.
(2) Adenylyl-[sulfur-carrier protein] => Thiocarboxy-[sulfur-carrier protein]. Reaction R07461. No gene is listed for this step.
(3) New starting compound: L-Tyrosine => Iminoglycine. L-Tyrosine + S-Adenosyl-L-methionine + Reduced acceptor <=> Iminoglycine + 4-Cresol + 5'-Deoxyadenosine + L-Methionine + Acceptor (R10246, EC 4.1.99.19). Catalysed by 2-iminoacetate synthase: thiH (LVD15_17525).
(4) 1-Deoxy-D-xylulose 5-phosphate + Iminoglycine + Thiocarboxy-[sulfur-carrier protein] => 2-[(2R,5Z)-2-Carboxy-4-methylthiazol-5(2H)-ylidene]ethyl phosphate. 1-Deoxy-D-xylulose 5-phosphate + Iminoglycine + Thiocarboxy-[sulfur-carrier protein] <=> 2-[(2R,5Z)-2-Carboxy-4-methylthiazol-5(2H)-ylidene]ethyl phosphate + Sulfur-carrier protein + 2 H2O (R10247, EC 2.8.1.10). Catalysed by thiazole synthase: LVD15_17520.
(5) 2-[(2R,5Z)-2-Carboxy-4-methylthiazol-5(2H)-ylidene]ethyl phosphate => 2-(2-Carboxy-4-methylthiazol-5-yl)ethyl phosphate. Reaction R09977. No gene is listed for this step.
(6) New starting compound: Aminoimidazole ribotide => 4-Amino-2-methyl-5-(phosphooxymethyl)pyrimidine. Aminoimidazole ribotide + S-Adenosyl-L-methionine <=> 4-Amino-2-methyl-5-(phosphooxymethyl)pyrimidine + 5'-Deoxyadenosine + L-Methionine + Formate + CO (R03472, EC 4.1.99.17). Catalysed by phosphomethylpyrimidine synthase: thiC (LVD15_17505).
(7) 4-Amino-2-methyl-5-(phosphooxymethyl)pyrimidine => 4-Amino-5-hydroxymethyl-2-methylpyrimidine diphosphate. Reaction R04509 (thiD), as in step 3 of module M00899.
(8) 4-Amino-5-hydroxymethyl-2-methylpyrimidine diphosphate + 2-(2-Carboxy-4-methylthiazol-5-yl)ethyl phosphate => Thiamin monophosphate. 4-Amino-5-hydroxymethyl-2-methylpyrimidine diphosphate + 2-(2-Carboxy-4-methylthiazol-5-yl)ethyl phosphate <=> Thiamin monophosphate + Diphosphate + CO2 (R10712, EC 2.5.1.3). Catalysed by thiamine-phosphate pyrophosphorylase: LVD15_17510, LVD15_17515, thiE.
(9) Thiamin monophosphate => Thiamin diphosphate. ATP + Thiamin monophosphate <=> ADP + Thiamin diphosphate (R00617, EC 2.7.4.16). Catalysed by thiamine-monophosphate kinase: thiL (LVD15_01330).

[Further reactions]
Thiamin monophosphate => Thiamine. Thiamin monophosphate + H2O <=> Thiamine + Orthophosphate (R02135, EC 3.1.3.1, 3.1.3.100). Catalysed by alkaline phosphatase: LVD15_09955, LVD15_19015; ribosome biogenesis GTPase / thiamine phosphate phosphatase: rsgA (LVD15_13040).
Thiamine => Thiamin diphosphate. ATP + Thiamine <=> AMP + Thiamin diphosphate (R00619, EC 2.7.6.2). Catalysed by thiamine pyrophosphokinase: LVD15_05955.
Thiamin diphosphate => Thiamin monophosphate. Thiamin diphosphate + H2O <=> Thiamin monophosphate + Orthophosphate (R00615, EC 3.6.1.-). Catalysed by ribosome biogenesis GTPase / thiamine phosphate phosphatase: rsgA.
Thiamin diphosphate => Thiamin triphosphate. Thiamin diphosphate + ADP <=> Thiamin triphosphate + AMP (R11319, EC 2.7.4.3). Catalysed by adenylate kinase: LVD15_09800.
Thiamine => 4-Amino-5-hydroxymethyl-2-methylpyrimidine + 5-(2-Hydroxyethyl)-4-methylthiazole. Thiamine + H2O <=> 4-Amino-5-hydroxymethyl-2-methylpyrimidine + 5-(2-Hydroxyethyl)-4-methylthiazole + H+ (R02133, EC 3.5.99.2). Catalysed by thiaminase (transcriptional activator TenA): tenA (LVD15_18030).
4-Amino-5-aminomethyl-2-methylpyrimidine => 4-Amino-5-hydroxymethyl-2-methylpyrimidine. 4-Amino-5-aminomethyl-2-methylpyrimidine + H2O <=> 4-Amino-5-hydroxymethyl-2-methylpyrimidine + Ammonia (R09993, EC 3.5.99.2). Catalysed by thiaminase (transcriptional activator TenA): tenA.
D-Glyceraldehyde 3-phosphate + Pyruvate => 1-Deoxy-D-xylulose 5-phosphate. Pyruvate + D-Glyceraldehyde 3-phosphate <=> 1-Deoxy-D-xylulose 5-phosphate + CO2 (R05636, EC 2.2.1.7). Catalysed by 1-deoxy-D-xylulose-5-phosphate synthase: dxs (LVD15_07255).
[Enzyme]-cysteine + L-Cysteine => [Enzyme]-S-sulfanylcysteine. [Enzyme]-cysteine + L-Cysteine <=> [Enzyme]-S-sulfanylcysteine + L-Alanine (R07460, EC 2.8.1.7). Catalysed by cysteine desulfurase: LVD15_08840, LVD15_24180.

[Modules complete in this genome]
Thiamine salvage pathway, HMP/HET => TMP (M00899)
